Fatty acid activation in Faecalicatena contorta 2789STDY5834876
Subsystem of EMBL GEMs Faecalicatena contorta 2789STDY5834876, a genome-scale metabolic model of Faecalicatena contorta 2789STDY5834876. It holds 3 reactions and 2 genes.
The model file names no subsystems; reactions are grouped by the subsystem or pathway that their identifiers have in BiGG, VMH, KEGG or MetaCyc, so a group may be only a fragment of its pathway.

1. Fatty acid  CoA ligase  hexadecanoate, EC 6.2.1.3
   ATP + CoA + Hexadecanoate (n-C16:0) → AMP + Palmitoyl-CoA (n-C16:0CoA) + Diphosphate  (cytosol)
   Genes: WP_055153579.1 or WP_055154622.1

2. Fatty acid  CoA ligase  hexadecenoate
   ATP + CoA + Hexadecenoate (n-C16:1) → AMP + Hexadecenoyl-CoA (n-C16:1CoA) + Diphosphate  (cytosol)
   Genes: WP_055153579.1 or WP_055154622.1

3. Fatty acid  CoA ligase  octadecenoate
   ATP + CoA + Octadecenoate (n-C18:1) → AMP + Octadecenoyl-CoA (n-C18:1CoA) + Diphosphate  (cytosol)
   Genes: WP_055153579.1 or WP_055154622.1